EMBL GEMs Nocardiopsis halotolerans DSM 44410: Exchange and demand reactions
Organism: Nocardiopsis halotolerans DSM 44410
175 reactions.

Boundary reactions, extracellular space, both ways: D-Glucose; H2O; 2',3'-Cyclic AMP; 2',3'-Cyclic CMP; 2',3'-Cyclic GMP; 2',3'-Cyclic UMP; 2-Dehydro-D-gluconate; H+; 2-Phosphoglycolate; L-Leucine; 3'-AMP; 3'-cmp; 3'-GMP; 3 Hydroxyphenylacetic acid; L-alanine-D-glutamate-meso-2,6-diaminoheptanedioate; 3'-UMP; 4-Hydroxybenzaldehyde; L-Alanine; Chloride; L-alanine-D-glutamate-meso-2,6-diaminoheptanedioate-D-alanine; 5-Dehydro-D-gluconate; Dextrin; Starch; L-Arabinose; L Arabinitol; 4-Aminobutanoate; Acetaldehyde; N-Acetyl-D-glucosamine; Acetate; Choline; Phosphate; Acetyl-cystine-bimane; Adenosine; Inosine; Ammonium; D-Alanyl-D-alanine; L-Asparagine; D-Alanine; L-Glutamine; L-Serine; L-Arginine; Allantoin; Cys-Gly; Maltose; Maltotriose; N-Acetyl-D-glucosamine(anhydrous)N-Acetylmuramic acid; D Arabinose; Fe3+; L-Lysine; Ornithine; L-Aspartate; Arsenite; Arsenate; Potassium; L-Proline; Beta-Alanine; Cellobiose; Methanol; Alpha Methyl D glucoside; Beta Methylglucoside; Bimane; Butanesulfonate; Butyrate (n-C4:0); Benzyl alcohol; Benzoate; Calcium; Cellulose (n=6 repeating units); Cellulose (n=4 repeating units); Choline sulfate; Citrate; Magnesium; Mn2+; Co2+; Zinc; Succinate; CO2; Cytosine; Cu2+; O2; L-Glutamate; Cytidine; Deoxyadenosine; Decanoate (n-C10:0); Deoxycytidine; 2-Dehydro-3-deoxy-D-gluconate; D-Lactate; Deoxyribose; Deoxyuridine; Celluose (n=500 repeating units, beta-1,4 glc); D-Galacturonate; Ethanol; H2; Fe2+; Enterochelin; Glycerophosphoglycerol; D-Galactose; D-Galactonate; D-Galactarate; D-Glucosamine; Reduced glutathione; D-Gluconate; D Gluconate; D-Glucuronate; Beta-1,3/1,4-glucan (Barley, n=1500, Glc beta1->3,4 Glc); Beta-1,3/1,4-glucan (Barley, n=6, Glc beta1->3,4 Glc); Beta-1,3/1,4-glucan (Barley, n=4, Glc beta1->3,4 Glc); Glycine betaine; Glycolate; Glycerol; Guanosine; Guanine; Hydrogen sulfide; 3-hydroxycinnamic acid; Protoheme; 4-Hydroxyphenylacetate; 3-(3-hydroxy-phenyl)propionate; Hypoxanthine; Taurine; L-Idonate; L-Isoleucine; Myo-Inositol; Alpha L Arabinan; Lactose; L-Lactate; Laminaribiose; Laminarin (n=30 repeat units, beta -1,3 glc); Maltoheptaose; Maltotetraose; Mannobiose (beta-1,4); Mannotriose (beta-1,4); Mannotetraose; Melibiose; L-Methionine; Methanesulfonate; Nitrite; Nitrate; Nitric oxide; Uridine; Undecaprenyl diphosphate galactose-rhamnose-mannose-abequose-acetyl; Octanoate (n-C8:0); Phenylacetic acid; Phthiocerol dimycocerosate A (Mtb); (R)-Pantothenate; Propionate (n-C3:0); L-Prolinylglycine; Putrescine; Pyruvate; Sulfate; Urate; L-Valine.

Boundary reactions, extracellular space, both ways: Raffinose; Ribitol; D-Ribose; L-Rhamnose; Salmochelin-S4; D-Sorbitol; Shikimate; Sucrose; Thymidine; Trimethylamine; Trimethylamine N-oxide; Toluene; Trehalose; Uracil; Vanillin; Vanillate; Xanthine; Xanthosine; Xylan (12 backbone units, 3 glcur side chain); Xylan (4 backbone units, 1 glcur side chain); Xylan (8 backbone units, 2 glcur side chain); Xylotriose; D-Xylose; Xylobiose.

Boundary reactions, cytosol, leaves the system: 4-Hydroxy-benzyl alcohol.